Target: Gpam
Organism: Rattus norvegicus (translated from human by orthology)
Identifier: A0A0G2JV22

Regulation collected from pathway and interaction resources:
Signalling regulators without a cited paper, each activates Gpam: Actl6a, Kat5, Max, Myc, Ruvbl1, Ruvbl2 [Wang]
Foxo1 (Forkhead box protein O1) represses transcription of Gpam [TFactS; PMID 16492665]
Nfya induces transcription of Gpam [NTNU.Curated, TFactS; PMID 9054427]
Srebf1 (Sterol regulatory element-binding protein 1) induces transcription of Gpam [ExTRI, NTNU.Curated, TFactS; PMID 9054427]